Pentose phosphate pathway - Brenneria nigrifluens
KEGG pathway bng00030
Organism: Brenneria nigrifluens (Prokaryotes > Bacteria > Enterobacteria > Brenneria)
Genes are placed on KEGG's reference pathway by orthology. The organism may not use every step.
Class: Metabolism > Carbohydrate metabolism

The pentose phosphate pathway is a process of glucose turnover that produces NADPH as reducing equivalents and pentoses as essential parts of nucleotides. There are two different phases in the pathway. One is irreversible oxidative phase in which glucose-6P is converted to ribulose-5P by oxidative decarboxylation, and NADPH is generated. The other is reversible non-oxidative phase in which phosphorylated sugars are interconverted to generate xylulose-5P, ribulose-5P, and ribose-5P. Phosphoribosyl pyrophosphate (PRPP) formed from ribose-5P is an activated compound used in the biosynthesis of histidine and purine/pyrimidine nucleotides. This pathway map also shows the Entner-Doudoroff pathway where 6-P-gluconate is dehydrated and then cleaved into pyruvate and glyceraldehyde-3P.

Pentose phosphate pathway (Pentose phosphate cycle) (module M00004, complete in this genome)
1) beta-D-Glucose 6-phosphate => D-Glucono-1,5-lactone 6-phosphate. beta-D-Glucose 6-phosphate + NADP+ <=> D-Glucono-1,5-lactone 6-phosphate + NADPH + H+ (R02736, EC 1.1.1.363, 1.1.1.49). Catalysed by glucose-6-phosphate 1-dehydrogenase: zwf (EH206_12530). Alternatively: beta-D-Glucose 6-phosphate + NAD+ <=> D-Glucono-1,5-lactone 6-phosphate + NADH + H+ (R10907, EC 1.1.1.363). Catalysed by glucose-6-phosphate 1-dehydrogenase: zwf.
2) D-Glucono-1,5-lactone 6-phosphate => 6-Phospho-D-gluconate. D-Glucono-1,5-lactone 6-phosphate + H2O <=> 6-Phospho-D-gluconate (R02035, EC 3.1.1.31). Catalysed by 6-phosphogluconolactonase: EH206_15335.
3) 6-Phospho-D-gluconate => D-Ribulose 5-phosphate. 6-Phospho-D-gluconate + NADP+ <=> D-Ribulose 5-phosphate + CO2 + NADPH + H+ (R01528, EC 1.1.1.44). Catalysed by 6-phosphogluconate dehydrogenase: gndA (EH206_15135). Alternatively: 6-Phospho-D-gluconate + NAD+ <=> D-Ribulose 5-phosphate + CO2 + NADH + H+ (R10221, EC 1.1.1.343). Catalysed by 6-phosphogluconate dehydrogenase: gndA.
4) D-Ribulose 5-phosphate <=> D-Xylulose 5-phosphate (R01529, EC 5.1.3.1). Catalysed by ribulose-phosphate 3-epimerase: EH206_02025.
5) From the product of step 3: D-Ribulose 5-phosphate <=> D-Ribose 5-phosphate. D-Ribose 5-phosphate <=> D-Ribulose 5-phosphate (R01056, EC 5.3.1.6). Catalysed by ribose 5-phosphate isomerase A: rpiA (EH206_03050); ribose 5-phosphate isomerase B: rpiB (EH206_06120).
6) D-Ribose 5-phosphate + D-Xylulose 5-phosphate <=> Sedoheptulose 7-phosphate + D-Glyceraldehyde 3-phosphate. Sedoheptulose 7-phosphate + D-Glyceraldehyde 3-phosphate <=> D-Ribose 5-phosphate + D-Xylulose 5-phosphate (R01641, EC 2.2.1.1). Catalysed by transketolase: EH206_08955, EH206_08960, tkt (EH206_03005).
7) Sedoheptulose 7-phosphate + D-Glyceraldehyde 3-phosphate <=> D-Erythrose 4-phosphate + D-Fructose 6-phosphate (R08575, EC 2.2.1.2). Catalysed by transaldolase: tal (EH206_03200).
8) D-Erythrose 4-phosphate + D-Xylulose 5-phosphate <=> D-Fructose 6-phosphate + D-Glyceraldehyde 3-phosphate. D-Fructose 6-phosphate + D-Glyceraldehyde 3-phosphate <=> D-Erythrose 4-phosphate + D-Xylulose 5-phosphate (R01067, EC 2.2.1.1). Catalysed by transketolase: EH206_08955, EH206_08960, tkt.
9) D-Fructose 6-phosphate <=> alpha-D-Glucose 6-phosphate. alpha-D-Glucose 6-phosphate <=> D-Fructose 6-phosphate (R13199, EC 5.3.1.9). Catalysed by glucose-6-phosphate isomerase: EH206_02505.
10) alpha-D-Glucose 6-phosphate <=> beta-D-Glucose 6-phosphate (R02739, EC 5.3.1.9). Catalysed by glucose-6-phosphate isomerase: EH206_02505.

Formaldehyde assimilation, ribulose monophosphate pathway (module M00345, partly present)
1) D-Ribulose 5-phosphate + Formaldehyde <=> D-arabino-Hex-3-ulose 6-phosphate. Reaction R05338. No gene is listed for this step.
2) D-arabino-Hex-3-ulose 6-phosphate <=> D-Fructose 6-phosphate. Reaction R05339. No gene is listed for this step.
3) D-Fructose 6-phosphate => D-Fructose 1,6-bisphosphate. ATP + D-Fructose 6-phosphate <=> ADP + D-Fructose 1,6-bisphosphate (R00756, EC 2.7.1.11). Catalysed by 6-phosphofructokinase 1: pfkA (EH206_21520); 6-phosphofructokinase 2: EH206_18405.
4) D-Fructose 1,6-bisphosphate <=> D-Glyceraldehyde 3-phosphate. D-Fructose 1,6-bisphosphate <=> Glycerone phosphate + D-Glyceraldehyde 3-phosphate (R01068, EC 4.1.2.13). Catalysed by fructose-bisphosphate aldolase, class II: EH206_03020, EH206_10150, EH206_10155; fructose-bisphosphate aldolase, class I: EH206_06275.

Further reactions
- 2-Dehydro-3-deoxy-6-phospho-D-gluconate <=> D-Glyceraldehyde 3-phosphate + Pyruvate (R05605, EC 4.1.2.14). Catalysed by 2-dehydro-3-deoxyphosphogluconate aldolase / (4S)-4-hydroxy-2-oxoglutarate aldolase: eda (EH206_12525).
- D-Ribose 5-phosphate <=> 5-Phospho-alpha-D-ribose 1-diphosphate. ATP + D-Ribose 5-phosphate <=> AMP + 5-Phospho-alpha-D-ribose 1-diphosphate (R01049, EC 2.7.6.1). Catalysed by ribose-phosphate pyrophosphokinase: EH206_10485.
- 2-Dehydro-3-deoxy-D-gluconate => 2-Dehydro-3-deoxy-6-phospho-D-gluconate. ATP + 2-Dehydro-3-deoxy-D-gluconate <=> ADP + 2-Dehydro-3-deoxy-6-phospho-D-gluconate (R01541, EC 2.7.1.45). Catalysed by 2-dehydro-3-deoxygluconokinase: EH206_21990.
- D-Fructose 1,6-bisphosphate => D-Fructose 6-phosphate. D-Fructose 1,6-bisphosphate + H2O <=> D-Fructose 6-phosphate + Orthophosphate (R00762, EC 3.1.3.11). Catalysed by fructose-1,6-bisphosphatase II: glpX (EH206_21430); fructose-1,6-bisphosphatase I: EH206_02945.
- alpha-D-Glucose 6-phosphate <=> beta-D-Fructose 6-phosphate (R02740, EC 5.3.1.9). Catalysed by glucose-6-phosphate isomerase: EH206_02505.
- D-Gluconic acid => 6-Phospho-D-gluconate. ATP + D-Gluconic acid <=> ADP + 6-Phospho-D-gluconate (R01737, EC 2.7.1.12). Catalysed by gluconokinase: EH206_06340, EH206_01570.
- D-Gluconic acid <=> 2-Keto-D-gluconic acid. D-Gluconic acid + NADP+ <=> 2-Keto-D-gluconic acid + NADPH + H+ (R01739, EC 1.1.1.215). Catalysed by glyoxylate/hydroxypyruvate/2-ketogluconate reductase: ghrB (EH206_00440).
- D-Ribose <=> D-Ribose 5-phosphate. ATP + D-Ribose <=> ADP + D-Ribose 5-phosphate (R01051, EC 2.7.1.15). Catalysed by ribokinase: EH206_22405, rbsK (EH206_01825).
- alpha-D-Ribose 1-phosphate <=> D-Ribose 5-phosphate (R01057, EC 5.4.2.2, 5.4.2.7). Catalysed by phosphoglucomutase: EH206_15610; phosphopentomutase: deoB (EH206_18640).
- 2-Deoxy-D-ribose 1-phosphate <=> 2-Deoxy-D-ribose 5-phosphate (R02749, EC 5.4.2.7). Catalysed by phosphopentomutase: deoB.
- 2-Deoxy-D-ribose 5-phosphate <=> D-Glyceraldehyde 3-phosphate. 2-Deoxy-D-ribose 5-phosphate <=> D-Glyceraldehyde 3-phosphate + Acetaldehyde (R01066, EC 4.1.2.4). Catalysed by deoxyribose-phosphate aldolase: EH206_18650.
- Deoxyribose <=> 2-Deoxy-D-ribose 5-phosphate. 2-Deoxy-D-ribose 5-phosphate + ADP <=> Deoxyribose + ATP (R02750, EC 2.7.1.15). Catalysed by ribokinase: EH206_22405, rbsK.

Modules complete in this genome
- Glucuronate degradation, glucuronate => pyruvate + glyceraldehyde-3P (M00061)
- Pentose phosphate pathway (Pentose phosphate cycle) (M00004)
- PRPP biosynthesis, ribose-5P => PRPP (M00005)
- Pentose phosphate pathway, oxidative phase, glucose-6P => ribulose-5P (M00006)
- Pentose phosphate pathway, non-oxidative phase, fructose-6P => ribose-5P (M00007)
